IMP biosynthesis via de novo pathway in Actinomyces respiraculi

Class: Purine metabolism. Proteins placed by automatic annotation (unreviewed entries).

Sub-pathway: IMP from 5-formamido-1-(5-phospho-D-ribosyl)imidazole-4-carboxamide
Step 1 of 1: IMP cyclohydrolase (EC 3.5.4.10); phosphoribosylaminoimidazolecarboxamide formyltransferase (EC 2.1.2.3). Genes: purH (ID810_03225, A0A7T0PWQ9)
  IMP + H2O = 5-formamido-1-(5-phospho-D-ribosyl)imidazole-4-carboxamide [RHEA:18445]
  (6R)-10-formyltetrahydrofolate + 5-amino-1-(5-phospho-beta-D-ribosyl)imidazole-4-carboxamide = 5-formamido-1-(5-phospho-D-ribosyl)imidazole-4-carboxamide + (6S)-5,6,7,8-tetrahydrofolate [RHEA:22192]

Sub-pathway: N(1)-(5-phospho-D-ribosyl)glycinamide from 5-phospho-alpha-D-ribose 1-diphosphate
Step 1 of 2: amidophosphoribosyltransferase (EC 2.4.2.14). Genes: purF (ID810_10660, A0A7T0PWR3)
  5-phospho-beta-D-ribosylamine + L-glutamate + diphosphate = 5-phospho-alpha-D-ribose 1-diphosphate + L-glutamine + H2O [RHEA:14905]
Step 2 of 2: phosphoribosylamine--glycine ligase (EC 6.3.4.13). Genes: purD (ID810_10755, A0A7T0LKU4)
  5-phospho-beta-D-ribosylamine + glycine + ATP = N(1)-(5-phospho-beta-D-ribosyl)glycinamide + ADP + phosphate + H(+) [RHEA:17453]

Sub-pathway: N(2)-formyl-N(1)-(5-phospho-D-ribosyl)glycinamide from N(1)-(5-phospho-D-ribosyl)glycinamide (10-formyl THF route)
Step 1 of 1: phosphoribosylglycinamide formyltransferase 1 (EC 2.1.2.2). Genes: purN (ID810_03220, A0A7T0PX00)
  N(1)-(5-phospho-beta-D-ribosyl)glycinamide + (6R)-10-formyltetrahydrofolate = N(2)-formyl-N(1)-(5-phospho-beta-D-ribosyl)glycinamide + (6S)-5,6,7,8-tetrahydrofolate + H(+) [RHEA:15053]

Sub-pathway: 5-amino-1-(5-phospho-D-ribosyl)imidazole from N(2)-formyl-N(1)-(5-phospho-D-ribosyl)glycinamide
Step 1 of 2: phosphoribosylformylglycinamidine synthase (EC 6.3.5.3). Genes: purS (ID810_10735, A0A7T0PVZ2), purL (ID810_10720, A0A7T0PXP1)
  N(2)-formyl-N(1)-(5-phospho-beta-D-ribosyl)glycinamide + L-glutamine + ATP + H2O = 2-formamido-N(1)-(5-O-phospho-beta-D-ribosyl)acetamidine + L-glutamate + ADP + phosphate + H(+) [RHEA:17129]
Step 1 of 2: phosphoribosylformylglycinamidine synthase (EC 6.3.5.3); glutaminase (EC 3.5.1.2). Genes: purQ (ID810_10730, A0A7T0PW62)
  N(2)-formyl-N(1)-(5-phospho-beta-D-ribosyl)glycinamide + L-glutamine + ATP + H2O = 2-formamido-N(1)-(5-O-phospho-beta-D-ribosyl)acetamidine + L-glutamate + ADP + phosphate + H(+) [RHEA:17129]
  L-glutamine + H2O = L-glutamate + NH4(+) [RHEA:15889]
Step 2 of 2: phosphoribosylformylglycinamidine cyclo-ligase (EC 6.3.3.1). Genes: purM (ID810_10655, A0A7T0LKM0)
  2-formamido-N(1)-(5-O-phospho-beta-D-ribosyl)acetamidine + ATP = 5-amino-1-(5-phospho-beta-D-ribosyl)imidazole + ADP + phosphate + H(+) [RHEA:23032]

Sub-pathway: 5-amino-1-(5-phospho-D-ribosyl)imidazole-4-carboxylate from 5-amino-1-(5-phospho-D-ribosyl)imidazole (N5-CAIR route)
Step 1 of 2: 5-(carboxyamino)imidazole ribonucleotide synthase (EC 6.3.4.18). Genes: purK (ID810_02130, A0A7T0LN75)
  5-amino-1-(5-phospho-beta-D-ribosyl)imidazole + hydrogencarbonate + ATP = 5-carboxyamino-1-(5-phospho-D-ribosyl)imidazole + ADP + phosphate + 2 H(+) [RHEA:19317]
Step 2 of 2: 5-(carboxyamino)imidazole ribonucleotide mutase (EC 5.4.99.18). Genes: purE (ID810_02135, A0A7T0PWT9)
  5-carboxyamino-1-(5-phospho-D-ribosyl)imidazole + H(+) = 5-amino-1-(5-phospho-D-ribosyl)imidazole-4-carboxylate [RHEA:13193]

Sub-pathway: 5-amino-1-(5-phospho-D-ribosyl)imidazole-4-carboxamide from 5-amino-1-(5-phospho-D-ribosyl)imidazole-4-carboxylate
Step 1 of 2: phosphoribosylaminoimidazolesuccinocarboxamide synthase (EC 6.3.2.6). Genes: purC (ID810_10750, A0A7T0LKA8)
  5-amino-1-(5-phospho-D-ribosyl)imidazole-4-carboxylate + L-aspartate + ATP = (2S)-2-[5-amino-1-(5-phospho-beta-D-ribosyl)imidazole-4-carboxamido]succinate + ADP + phosphate + 2 H(+) [RHEA:22628]

Sub-pathway: formate from 10-formyl-5,6,7,8-tetrahydrofolate
Step 1 of 1: formyltetrahydrofolate deformylase (EC 3.5.1.10). Genes: purU (ID810_08710, A0A7T0LKG3)
  (6R)-10-formyltetrahydrofolate + H2O = (6S)-5,6,7,8-tetrahydrofolate + formate + H(+) [RHEA:19833]
